Chorismate biosynthesis in Marinihelvus fidelis

Class: Metabolic intermediate biosynthesis. Proteins placed by automatic annotation (unreviewed entries).

Sub-pathway: chorismate from D-erythrose 4-phosphate and phosphoenolpyruvate
Step 2 of 7: 3-dehydroquinate synthase (EC 4.2.3.4). Genes: aroB (F3N42_15305, A0A5N0T3A7)
  7-phospho-2-dehydro-3-deoxy-D-arabino-heptonate = 3-dehydroquinate + phosphate [RHEA:21968]
Step 3 of 7: 3-dehydroquinate dehydratase (EC 4.2.1.10). Genes: aroQ (F3N42_09950, A0A5N0TEA3)
  3-dehydroquinate = 3-dehydroshikimate + H2O [RHEA:21096]
Step 4 of 7: shikimate dehydrogenase (NADP(+)) (EC 1.1.1.25). Genes: aroE (F3N42_08290, A0A5N0T8G0)
  shikimate + NADP(+) = 3-dehydroshikimate + NADPH + H(+) [RHEA:17737]
Step 5 of 7: shikimate kinase (EC 2.7.1.71). Genes: aroK (F3N42_15300, A0A5N0T8C1)
  shikimate + ATP = 3-phosphoshikimate + ADP + H(+) [RHEA:13121]
Step 6 of 7: 3-phosphoshikimate 1-carboxyvinyltransferase (EC 2.5.1.19). Genes: aroA (F3N42_07780, A0A5N0TAU7)
  3-phosphoshikimate + phosphoenolpyruvate = 5-O-(1-carboxyvinyl)-3-phosphoshikimate + phosphate [RHEA:21256]
Step 7 of 7: chorismate synthase (EC 4.2.3.5). Genes: aroC (F3N42_07845, A0A5N0TAS4)
  5-O-(1-carboxyvinyl)-3-phosphoshikimate = chorismate + phosphate [RHEA:21020]
